Pathway: Fructose and mannose metabolism - Staphylococcus taiwanensis
KEGG pathway stas00051
Organism: Staphylococcus taiwanensis (Prokaryotes > Bacteria > Bacilli > Staphylococcus)
Genes are placed on KEGG's reference pathway by orthology. The organism may not use every step.
Class: Metabolism > Carbohydrate metabolism

[Reactions]
- D-Fructose 6-phosphate <=> D-Mannose 6-phosphate. D-Mannose 6-phosphate <=> D-Fructose 6-phosphate (R00772, EC 5.3.1.8). Catalysed by mannose-6-phosphate isomerase: HYI43_04230.
- D-Fructose => D-Fructose 6-phosphate. ATP + D-Fructose <=> ADP + D-Fructose 6-phosphate (R00760, EC 2.7.1.4). Catalysed by fructokinase: HYI43_04735.
- D-Fructose 6-phosphate => D-Fructose 1,6-bisphosphate. ATP + D-Fructose 6-phosphate <=> ADP + D-Fructose 1,6-bisphosphate (R00756, EC 2.7.1.11). Catalysed by 6-phosphofructokinase 1: pfkA (HYI43_05680).
- D-Fructose 1,6-bisphosphate => D-Fructose 6-phosphate. D-Fructose 1,6-bisphosphate + H2O <=> D-Fructose 6-phosphate + Orthophosphate (R00762, EC 3.1.3.11). Catalysed by fructose-1,6-bisphosphatase III: HYI43_02605.
- D-Fructose 1,6-bisphosphate <=> D-Glyceraldehyde 3-phosphate. D-Fructose 1,6-bisphosphate <=> Glycerone phosphate + D-Glyceraldehyde 3-phosphate (R01068, EC 4.1.2.13). Catalysed by fructose-bisphosphate aldolase, class I: HYI43_02075; fructose-bisphosphate aldolase, class II: HYI43_04325.
- D-Glyceraldehyde 3-phosphate <=> Glycerone phosphate (R01015, EC 5.3.1.1). Catalysed by triosephosphate isomerase (TIM): HYI43_09770.
- D-Fructose 1-phosphate <=> Glycerone phosphate + D-Glyceraldehyde (R02568, EC 4.1.2.13). Catalysed by fructose-bisphosphate aldolase, class I: HYI43_02075; fructose-bisphosphate aldolase, class II: HYI43_04325.
- D-Fructose 1-phosphate => D-Fructose 1,6-bisphosphate. ATP + D-Fructose 1-phosphate <=> ADP + D-Fructose 1,6-bisphosphate (R13203, EC 2.7.1.56). Catalysed by 1-phosphofructokinase: pfkB (HYI43_10165).
- D-Fructose => D-Fructose 1-phosphate. Protein N(pi)-phospho-L-histidine + D-Fructose <=> Protein histidine + D-Fructose 1-phosphate (R03232, EC 2.7.1.202). Catalysed by fructose PTS system EIIBC or EIIC component: HYI43_10160.
- D-Sorbitol <=> D-Fructose. D-Sorbitol + NAD+ <=> D-Fructose + NADH + H+ (R00875, EC 1.1.1.14). Catalysed by L-iditol 2-dehydrogenase: HYI43_00790.
- D-Mannitol 1-phosphate <=> D-Fructose 6-phosphate. D-Mannitol 1-phosphate + NAD+ <=> D-Fructose 6-phosphate + NADH + H+ (R00758, EC 1.1.1.17). Catalysed by mannitol-1-phosphate 5-dehydrogenase: HYI43_00890.
- Mannitol => D-Mannitol 1-phosphate. Protein N(pi)-phospho-L-histidine + Mannitol <=> Protein histidine + D-Mannitol 1-phosphate (R02704, EC 2.7.1.197). Catalysed by mannitol PTS system EIIA component: HYI43_00895; mannitol PTS system EIICBA or EIICB component: HYI43_00905.
